One subsystem of Path2Models BMID000000141690, a genome-scale metabolic model of Photorhabdus luminescens subsp. laumondii (strain TT01): 12 reactions and 13 genes.
The model assigns no subsystems; reactions are grouped by the KEGG pathway of their KEGG reaction, so a group may be only a fragment of its pathway. Arrows are two-way because the pipeline did not curate directions.

- H2O + crotonoyl-CoA(4-) <-> (S)-3-hydroxybutanoyl-CoA(4-) in the intracellular. (S)-3-Hydroxybutanoyl-CoA hydro-lyase (EC 4.2.1.-, 4.2.1.116, 4.2.1.17, 4.2.1.55), encoded by plu3200 or plu4402.
- H2O + 4-nitrophenyl phosphate <-> H(+) + 4-nitrophenolate + phosphate in the intracellular. 4-Nitrophenyl phosphate phosphohydrolase (EC 3.1.3.1, 3.1.3.2, 3.1.3.41), encoded by plu4256.
- boric acid + phenol <-> phenylboronic acid + dioxygen in the intracellular. R07697 (EC 1.14.-.-), encoded by plu0296 or plu1219.
- 3 H(+) + 2-hydroxy-4-nitrophenolate + dioxygen <-> nitrite + H2O + benzene-1,2,4-triol in the intracellular. R05265 (EC 1.14.-.-), encoded by plu0296 or plu1219.
- H(+) + dioxygen + nitrobenzene <-> nitrite + catechol in the intracellular. nitrobenzene 1,2-dioxygenase (EC 1.14.-.-), encoded by plu0296 or plu1219.
- 3 H(+) + NADH(2-) + anthranilate + dioxygen <-> CO(2) + NH4(+) + catechol + NAD(+) in the intracellular. Anthranilate,NADH:oxygen oxidoreductase (1,2-hydroxylating, deaminating, decarboxylating) (EC 1.14.12.1), encoded by plu1000 or plu1001 or plu2206 or plu2209.
- 3 H(+) + anthranilate + dioxygen + NADPH <-> CO(2) + NH4(+) + catechol + NADP(+) in the intracellular. Anthranilate,NADPH:oxygen oxidoreductase (1,2-hydroxylating, deaminating, decarboxylating) (EC 1.14.12.1), encoded by plu1000 or plu1001 or plu2206 or plu2209.
- dioxygen + aniline <-> NH4(+) + catechol in the intracellular. aniline dioxygenase (EC 1.14.-.-), encoded by plu0296 or plu1219.
- H2O + Benzoyl phosphate <-> 2 H(+) + benzoate + phosphate in the intracellular. Benzoyl phosphate phosphohydrolase (EC 3.6.1.7), encoded by plu1785.
- (S)-mandelate + flavin mononucleotide <-> FMNH2 + phenylglyoxylate in the intracellular. (S)-2-hydroxy-2-phenylacetate:acceptor 2-oxidoreductase (EC 1.1.99.31), encoded by plu1106.
- (S)-4-hydroxymandelate + an oxidized electron acceptor <-> 4-hydroxyphenylglyoxylate + AH2 in the intracellular. R04160 (EC 1.1.99.31), encoded by plu1106.
- acetate + 3-hydroxy-5- oxohexanoyl-CoA <-> acetyl-CoA(4-) + 3-hydroxy-5-oxohexanoate in the intracellular. 3-hydroxy-5-oxohexanoyl-CoA:acetate CoA-transferase (EC 2.8.3.-, 2.8.3.8), encoded by plu3799 or plu3800.

Subsystem: Aminobenzoate degradation